Lysine biosynthesis in Longicatena caecimuris 3BBH23

Genome GCF_018406465.1 (Erysipelotrichia); 7 of 12 orthologous groups present.

- MetL1, Aspartate kinase (COG0527; EC 2.7.2.4): KJS44_RS00780 (WP_008691071.1, 399 aa), KJS44_RS02910 (WP_008689887.1, 240 aa), KJS44_RS12530 (WP_008690780.1, 438 aa)
  L-aspartate + ATP = 4-phospho-L-aspartate + ADP
- Asd, Aspartate-semialdehyde dehydrogenase (COG0136; EC 1.2.1.11): KJS44_RS12535 (WP_008690779.1, 338 aa)
  L-aspartate 4-semialdehyde + phosphate + NADP(+) = 4-phospho-L-aspartate + NADPH + H(+)
- DapA, 4-hydroxy-tetrahydrodipicolinate synthase (COG0329; EC 4.3.3.7): KJS44_RS00775 (WP_008691070.1, 294 aa), KJS44_RS06940 (WP_008688586.1, 283 aa)
  L-aspartate 4-semialdehyde + pyruvate = (2S,4S)-4-hydroxy-2,3,4,5-tetrahydrodipicolinate + H2O + H(+)
- DapB, 4-hydroxy-tetrahydrodipicolinate reductase (COG0289; EC 1.17.1.8): KJS44_RS00770 (WP_008691069.1, 240 aa)
  (1) (S)-2,3,4,5-tetrahydrodipicolinate + NAD(+) + H2O = (2S,4S)-4-hydroxy-2,3,4,5-tetrahydrodipicolinate + NADH + H(+). (2) (S)-2,3,4,5-tetrahydrodipicolinate + NADP(+) + H2O = (2S,4S)-4-hydroxy-2,3,4,5-tetrahydrodipicolinate + NADPH + H(+)
- AbgB, N-acetyldiaminopimelate deacetylase (COG1473; EC 3.5.1.47): KJS44_RS00895 (WP_008691114.1, 400 aa), KJS44_RS13390 (WP_008690559.1, 389 aa)
  N-acetyl-(2S,6S)-2,6-diaminopimelate + H2O = (2S,6S)-2,6-diaminopimelate + acetate
- LysA, Diaminopimelate decarboxylase (COG0019; EC 4.1.1.20): KJS44_RS00785 (WP_213540150.1, 429 aa)
  meso-2,6-diaminopimelate + H(+) = L-lysine + CO2
- ARO8, 2-aminoadipate aminotransferase (COG1167; EC 2.6.1.39): KJS44_RS05895 (WP_008688905.1, 455 aa)
  L-2-aminoadipate + 2-oxoglutarate = 2-oxoadipate + L-glutamate
Not found in this genome: DapD (COG2171), DapF (COG0253), LysX (COG0189), Lys2b (COG3320), Saccharopine reductase (COG1748)
